Fructose and mannose metabolism - Ferribacterium limneticum
KEGG pathway fle00051
Organism: Ferribacterium limneticum (Prokaryotes > Bacteria > Betaproteobacteria > Ferribacterium)
Genes are placed on KEGG's reference pathway by orthology. The organism may not use every step.
Class: Metabolism > Carbohydrate metabolism

## GDP-Man biosynthesis, Fru-6P => GDP-Man (module M01000, complete in this genome)
(1) D-Fructose 6-phosphate <=> D-Mannose 6-phosphate. D-Mannose 6-phosphate <=> D-Fructose 6-phosphate (R00772, EC 5.3.1.8). Catalysed by mannose-1-phosphate guanylyltransferase / mannose-6-phosphate isomerase: KI610_10435.
(2) D-Mannose 6-phosphate <=> D-Mannose 1-phosphate (R01818, EC 5.4.2.8). Catalysed by phosphomannomutase / phosphoglucomutase: KI610_06520.
(3) D-Mannose 1-phosphate => GDP-mannose. GTP + D-Mannose 1-phosphate <=> Diphosphate + GDP-mannose (R00885, EC 2.7.7.13). Catalysed by mannose-1-phosphate guanylyltransferase: KI610_10445; mannose-1-phosphate guanylyltransferase / mannose-6-phosphate isomerase: KI610_10435.

## GDP-6-deoxy-Tal biosynthesis, GDP-Man => GDP-6-deoxy-Tal (module M01019, complete in this genome)
(1) GDP-mannose => GDP-4-dehydro-6-deoxy-D-mannose. GDP-mannose <=> GDP-4-dehydro-6-deoxy-D-mannose + H2O (R00888, EC 4.2.1.47). Catalysed by GDPmannose 4,6-dehydratase: gmd (KI610_09405).
(2) GDP-4-dehydro-6-deoxy-D-mannose => GDP-6-deoxy-D-talose. GDP-6-deoxy-D-talose + NAD+ <=> GDP-4-dehydro-6-deoxy-D-mannose + NADH + H+ (R03396, EC 1.1.1.135). Catalysed by GDP-6-deoxy-D-talose 4-dehydrogenase: KI610_09410. Alternatively: GDP-6-deoxy-D-talose + NADP+ <=> GDP-4-dehydro-6-deoxy-D-mannose + NADPH + H+ (R03398, EC 1.1.1.135). Catalysed by GDP-6-deoxy-D-talose 4-dehydrogenase: KI610_09410.

## Further reactions
  D-Fructose => D-Fructose 6-phosphate. ATP + D-Fructose <=> ADP + D-Fructose 6-phosphate (R00760, EC 2.7.1.4). Catalysed by fructokinase: KI610_00185.
  D-Fructose 6-phosphate => D-Fructose 1,6-bisphosphate. ATP + D-Fructose 6-phosphate <=> ADP + D-Fructose 1,6-bisphosphate (R00756, EC 2.7.1.11). Catalysed by ATP-dependent phosphofructokinase / diphosphate-dependent phosphofructokinase: KI610_06940.
  D-Fructose 1,6-bisphosphate => D-Fructose 6-phosphate. D-Fructose 1,6-bisphosphate + H2O <=> D-Fructose 6-phosphate + Orthophosphate (R00762, EC 3.1.3.11). Catalysed by fructose-1,6-bisphosphatase I / sedoheptulose-1,7-bisphosphatase: KI610_02395; fructose-1,6-bisphosphatase I: KI610_02485.
  D-Fructose 6-phosphate <=> D-Fructose 1,6-bisphosphate. Diphosphate + D-Fructose 6-phosphate <=> Orthophosphate + D-Fructose 1,6-bisphosphate (R00764, EC 2.7.1.90). Catalysed by ATP-dependent phosphofructokinase / diphosphate-dependent phosphofructokinase: KI610_06940.
  D-Fructose 1,6-bisphosphate <=> D-Glyceraldehyde 3-phosphate. D-Fructose 1,6-bisphosphate <=> Glycerone phosphate + D-Glyceraldehyde 3-phosphate (R01068, EC 4.1.2.13). Catalysed by fructose-bisphosphate aldolase, class II: fba (KI610_02415), fba (KI610_02445).
  D-Glyceraldehyde 3-phosphate <=> Glycerone phosphate (R01015, EC 5.3.1.1). Catalysed by triosephosphate isomerase (TIM): tpiA (KI610_04960).
  D-Fructose 1-phosphate <=> Glycerone phosphate + D-Glyceraldehyde (R02568, EC 4.1.2.13). Catalysed by fructose-bisphosphate aldolase, class II: fba.
  D-Mannose => D-Mannose 6-phosphate. Protein N(pi)-phospho-L-histidine + D-Mannose <=> Protein histidine + D-Mannose 6-phosphate (R02630, EC 2.7.1.191). Catalysed by mannose PTS system EIIA component: KI610_19275.
  L-Fuculose 1-phosphate => (S)-Lactaldehyde + Glycerone phosphate. L-Fuculose 1-phosphate <=> Glycerone phosphate + (S)-Lactaldehyde (R02262, EC 4.1.2.17). Catalysed by L-fuculose-phosphate aldolase: KI610_06350.

## Modules complete in this genome
  GDP-Man biosynthesis, Fru-6P => GDP-Man (M01000)
  GDP-6-deoxy-Tal biosynthesis, GDP-Man => GDP-6-deoxy-Tal (M01019)
